L-arginine degradation via AST pathway in Pseudoduganella violacea

Class: Amino-acid degradation. Proteins placed by automatic annotation (unreviewed entries).

Sub-pathway: L-glutamate and succinate from L-arginine
Step 2 of 5: N-succinylarginine dihydrolase (EC 3.5.3.23). Genes: astB (FHS03_002947, A0A7W5BB38)
  N(2)-succinyl-L-arginine + 2 H2O + 2 H(+) = N(2)-succinyl-L-ornithine + 2 NH4(+) + CO2 [RHEA:19533]
Step 4 of 5: succinylglutamate-semialdehyde dehydrogenase (EC 1.2.1.71). Genes: astD (FHS03_002948, A0A7W5BB54)
  N-succinyl-L-glutamate 5-semialdehyde + NAD(+) + H2O = N-succinyl-L-glutamate + NADH + 2 H(+) [RHEA:10812]
